GDP-L-fucose biosynthesis via de novo pathway in Psilocybe cf. subviscida

Class: Nucleotide-sugar biosynthesis. Proteins placed by automatic annotation (unreviewed entries).

Other members. Genes: D9619_009848 (A0A8H5BMT7)
